Pathway: Aminobenzoate degradation - Flavobacterium channae
KEGG pathway fcb00627
Organism: Flavobacterium channae (Prokaryotes > Bacteria > Bacteroidota > Flavobacterium)
Projected from a reference pathway through KEGG orthologs, so not all of it need apply to this organism.
Only part of this genome's gene assignments is listed here.
Class: Metabolism > Xenobiotics biodegradation and metabolism

[Reactions]
- Anthranilate => Anthraniloyl-CoA. ATP + Anthranilate + CoA <=> AMP + Diphosphate + Anthraniloyl-CoA (R00982, EC 6.2.1.32). Catalysed by 2-aminobenzoate-CoA ligase: LOS89_06225.
- Anthraniloyl-CoA => 2-Amino-5-oxocyclohex-1-enecarbonyl-CoA. Anthraniloyl-CoA + Oxygen + 2 NADH + 2 H+ <=> 2-Amino-5-oxocyclohex-1-enecarbonyl-CoA + H2O + 2 NAD+ (R03998, EC 1.14.13.40). Catalysed by anthraniloyl-CoA monooxygenase: LOS89_06235.
- Anthraniloyl-CoA => 2-Amino-5-oxocyclohex-1-enecarbonyl-CoA. Anthraniloyl-CoA + Oxygen + 2 NADPH + 2 H+ <=> 2-Amino-5-oxocyclohex-1-enecarbonyl-CoA + H2O + 2 NADP+ (R03999, EC 1.14.13.40). Catalysed by anthraniloyl-CoA monooxygenase: LOS89_06235.
- Benzonitrile => Benzoate. Benzonitrile + 2 H2O <=> Benzoate + Ammonia (R05591, EC 3.5.5.1). Catalysed by nitrilase: LOS89_06215.
